Organism: Rattus norvegicus (translated from human by orthology)

Regulation collected from pathway and interaction resources:
Binding partners, no direction known: A0A0G2K4W2 [HuRI, IntAct; PMID 25416956, 32296183]; A0A0G2K6P2 [HuRI, IntAct; PMID 25416956, 32296183]; A0A0G2K8J9 [HINT, HuRI, IntAct; PMID 33961781, 25416956, 32296183]; A0A8I5ZTU1 [HINT, HuRI, IntAct; PMID 33961781, 25416956, 32296183]; A0A8I6A9K9 [HuRI, IntAct; PMID 25416956, 32296183]; A0A8I6ACC9 [HINT, InnateDB, IntAct; PMID 33961781, 25416956]; A6HEJ9 [HuRI, IntAct; PMID 25416956, 32296183]; A6I541 [HINT, InnateDB, IntAct; PMID 33961781, 25416956]; A6IH00 [HINT, InnateDB, IntAct; PMID 21903422, 32707033, 33961781]; A6JES4 [HINT, HuRI, IntAct; PMID 33961781, 25416956, 32296183]; A6JGE1 [HINT, InnateDB, IntAct; PMID 33961781, 25416956]; A6JYW3 [HuRI, IntAct; PMID 25416956, 32296183]; Cdr2 [HuRI, IntAct; PMID 25416956, 31515488, 32296183]; Cep44 [HuRI, IntAct; PMID 25416956, 32296183]; Dtnb [HuRI, IntAct; PMID 25416956, 31515488]; Gorasp2 [HuRI, IntAct; PMID 25416956, 29892012, 32296183]; Ikbkg [HPRD, InnateDB, NetPath, SPIKE, Wang; PMID 14743216, 17145710]; Kank2 [HuRI, IntAct; PMID 25416956, 32296183]; Krt20 [HuRI, IntAct; PMID 25416956, 32296183]; Krt27 [HINT, HuRI, IntAct; PMID 33961781, 32296183]; Krt31 [HINT, HuRI, IntAct; PMID 33961781, 25416956, 32296183]; Krt33a [HINT, HuRI, IntAct; PMID 33961781, 25416956, 32296183]; Krt40 [HINT, HuRI, IntAct; PMID 33961781, 25416956, 32296183]; Med4 [HINT, HuRI, IntAct; PMID 25281560, 33961781, 25416956, 32296183]; Mis18a [HINT, HuRI, IntAct; PMID 33961781, 32296183]; Nmi [HuRI, IntAct; PMID 25416956, 32296183]; Nsmce2 [HuRI, IntAct; PMID 25416956, 32296183]; Nup62 [HuRI, IntAct; PMID 25416956, 32296183]; Poln [HuRI, IntAct; PMID 25416956, 32296183]; Rgs20 [HINT, SPIKE; PMID 17353931, 33961781]
Binding partners, no direction known: Rint1 [HuRI, IntAct; PMID 25416956, 32296183]; Tfip11 [HuRI, IntAct; PMID 25416956, 31515488, 32296183]; Txlnb [HINT, HuRI, InnateDB, IntAct; PMID 21903422, 33961781, 25416956, 32296183]; Ushbp1 [HuRI, IntAct; PMID 25416956, 32296183]; Vps52 [HINT, HuRI, IntAct; PMID 33961781, 25416956, 32296183]; Washc3 [HuRI, IntAct; PMID 25416956, 31515488, 32296183]

Target: Txlna
Identifier: B2GV14